Organism: Oryza brachyantha
Source: MapMan bin assignment (PLAZA 5.0)

Genes assigned to this bin (3):
- LOC102720823 (serrate RNA effector molecule-like)
- OB02G13260
- OB06G33840

MapMan bin: RNA processing > mRNA silencing > miRNA pathway > DCL1-HYL1 miRNA biogenesis complex > component SERRATE
Identifier: 16.9.2.1.3
Parent bin: RNA processing > mRNA silencing > miRNA pathway > DCL1-HYL1 miRNA biogenesis complex
